# Toluene degradation - Sphingomonas morindae
KEGG pathway smor00623
Organism: Sphingomonas morindae (Prokaryotes > Bacteria > Alphaproteobacteria > Sphingomonas)
Projected from a reference pathway through KEGG orthologs, so not all of it need apply to this organism.
Only part of this genome's gene assignments is listed here.
Class: Metabolism > Xenobiotics biodegradation and metabolism

Reactions:
- 3-Chloro-2-methyldienelactone => 3-Chloro-2-methylmaleylacetate. 3-Chloro-2-methyldienelactone + H2O <=> 3-Chloro-2-methylmaleylacetate (R09220, EC 3.1.1.45). Catalysed by carboxymethylenebutenolidase: LHA26_02470, LHA26_09030, LHA26_18015.
- 2-Chloro-5-methyl-cis-dienelactone => 2-Chloro-5-methylmaleylacetate. 2-Chloro-5-methyl-cis-dienelactone + H2O <=> 2-Chloro-5-methylmaleylacetate (R09222, EC 3.1.1.45). Catalysed by carboxymethylenebutenolidase: LHA26_02470, LHA26_09030, LHA26_18015.
